Organism: Hordeum vulgare
Source: MapMan bin assignment (PLAZA 5.0)

Component APC1 (1):
Horvu_MOREX_1H01G379100

Component APC4 (1):
Horvu_MOREX_6H01G522500

Component APC5 (1):
Horvu_MOREX_5H01G022200

MapMan bin: Cell cycle organisation > mitosis and meiosis > metaphase to anaphase transition > Anaphase-Promoting Complex/Cyclosome (APC/C)-dependent ubiquitination > APC/C E3 ubiquitin protein ligase complex > platform subcomplex
Identifier: 13.3.3.1.1.1
Parent bin: Cell cycle organisation > mitosis and meiosis > metaphase to anaphase transition > Anaphase-Promoting Complex/Cyclosome (APC/C)-dependent ubiquitination > APC/C E3 ubiquitin protein ligase complex
Child terms with annotated genes: Cell cycle organisation > mitosis and meiosis > metaphase to anaphase transition > Anaphase-Promoting Complex/Cyclosome (APC/C)-dependent ubiquitination > APC/C E3 ubiquitin protein ligase complex > platform subcomplex > component APC1 (1); Cell cycle organisation > mitosis and meiosis > metaphase to anaphase transition > Anaphase-Promoting Complex/Cyclosome (APC/C)-dependent ubiquitination > APC/C E3 ubiquitin protein ligase complex > platform subcomplex > component APC4 (1); Cell cycle organisation > mitosis and meiosis > metaphase to anaphase transition > Anaphase-Promoting Complex/Cyclosome (APC/C)-dependent ubiquitination > APC/C E3 ubiquitin protein ligase complex > platform subcomplex > component APC5 (1)
